Organism: Rhodobium orientis. Proteins placed by automatic annotation (unreviewed entries).

Sub-pathway: S-adenosylmethioninamine from S-adenosyl-L-methionine
Step 1 of 1: adenosylmethionine decarboxylase (EC 4.1.1.50). Genes: speD (CH339_08415, A0A327JNM9)
  S-adenosyl-L-methionine + H(+) = S-adenosyl 3-(methylsulfanyl)propylamine + CO2 [RHEA:15981]

Pathway: S-adenosylmethioninamine biosynthesis (amine and polyamine biosynthesis) in Rhodobium orientis.
